D-Alanine metabolism in Sandaracinobacteroides hominis
Subsystem of 2780086.3 (emmamglass/ProbioticsAndWomensHealth), a genome-scale metabolic model of Sandaracinobacteroides hominis. It holds 4 reactions and 7 genes.
The model file names no subsystems; reactions are grouped by the subsystem or pathway that their identifiers have in BiGG, VMH, KEGG or MetaCyc, so a group may be only a fragment of its pathway.
Identifiers like sand:H3309_13370 are KEGG genes, often of other species, which seem to stand in for this genome's matching genes.

1. ALAR (rxn38030_c), EC 5.1.1.1
   L-Alanine ⇌ D-Alanine  (cytosol)
   Genes: sand:H3309_13370

2. ALAALAr (rxn38070_c), EC 6.3.2.4
   ATP + 2 D-Alanine → Ala-Ala + ADP + Phosphate + H+  (cytosol)
   Genes: sphj:BSL82_08175 or mmn:midi_01206

3. D-Alanine:poly(ribitol phosphate) ligase (AMP-forming) (rxn06227_c), EC 6.1.1.13
   (Ribitol phosphate)n + ATP + D-Alanine ⇌ O-D-Alanyl-poly(ribitol phosphate) + PPi + AMP + H+  (cytosol)
   Genes: ery:CP97_09335 or ajs:Ajs_3075

4. D-Alanine Aminotransferase (rxn27774_c), EC 2.6.1.21
   2-Oxoglutarate + D-Alanine ⇌ D-Glutamate + Pyruvate  (cytosol)
   Genes: shum:STHU_25910 or sand:H3309_02210